One subsystem of 16bestgem Pythium ultimum, a genome-scale metabolic model of Globisporangium ultimum: 6 reactions and 15 genes.

- L-leucine + 2-oxoglutarate <-> L-glutamate + 4-methyl-2-oxopentanoate in the cytosol. L-Leucine:2-oxoglutarate aminotransferase, encoded by PYU1_T007342.
- 4-methyl-2-oxopentanoate + coenzyme A + NAD+ -> CO2 + 3-methylbutanoyl-CoA + NADH in the cytosol. 4-methyl-2-oxopentanoate dehydrogenase (acylating), encoded by (PYU1_T004188) or (PYU1_T004190) or (PYU1_T003367).
- 3-methylbutanoyl-CoA + an oxidized electron-transfer flavoprotein + H+ -> 3-methylcrotonyl-CoA + a reduced electron-transfer flavoprotein in the cytosol. 3-methylbutanoyl-CoA:(acceptor) oxidoreductase, encoded by PYU1_T004734.
- 3-methylcrotonyl-CoA + hydrogencarbonate + ATP -> 3-methylglutaconyl-CoA + ADP + phosphate + H+ in the cytosol. 3-Methylcrotonoyl-CoA:carbon-dioxide ligase (ADP-forming), encoded by (PYU1_T011051) or (PYU1_T004992) or (PYU1_T012900) or (PYU1_T007465) or (PYU1_T006391) or (PYU1_T014366) or (PYU1_T014873) or (PYU1_T006391 and PYU1_T007465).
- (S)-3-hydroxy-3-methylglutaryl-CoA <-> H2O + 3-methylglutaconyl-CoA in the cytosol. (S)-3-Hydroxy-3-methylglutaryl-CoA hydro-lyase, encoded by (PYU1_T004540) or (PYU1_T005051).
- (S)-3-hydroxy-3-methylglutaryl-CoA -> acetyl-CoA + acetoacetate in the cytosol. (S)-3-Hydroxy-3-methylglutaryl-CoA acetoacetate-lyase, encoded by (PYU1_T014366) or (PYU1_T014367).

Genes: PYU1_T004188, PYU1_T004190, PYU1_T003367, PYU1_T007342, PYU1_T014366, PYU1_T014367, PYU1_T011051, PYU1_T004992, PYU1_T012900, PYU1_T007465, PYU1_T006391, PYU1_T014873, PYU1_T004540, PYU1_T005051, PYU1_T004734

Subsystem: L-leucine degradation I